Phenylalanine, tyrosine and tryptophan biosynthesis - Methanosarcina mazei C16
KEGG pathway mmac00400
Organism: Methanosarcina mazei C16 (Prokaryotes > Archaea > Methanobacteriota > Methanosarcina)
Derived from the reference map by orthology, which does not show that the pathway is active here.
Class: Metabolism > Amino acid metabolism

## Tryptophan biosynthesis, chorismate => tryptophan (module M00023, complete in this genome)
(1) Chorismate => Anthranilate. Chorismate + Ammonia <=> Anthranilate + Pyruvate + H2O (R00985, EC 4.1.3.27). Catalysed by anthranilate synthase component I: MSMAC_1217; anthranilate synthase component II: MSMAC_1216. Alternatively: Chorismate + L-Glutamine <=> Anthranilate + Pyruvate + L-Glutamate (R00986, EC 4.1.3.27). Catalysed by anthranilate synthase component I: MSMAC_1217; anthranilate synthase component II: MSMAC_1216.
(2) Anthranilate <=> N-(5-Phospho-D-ribosyl)anthranilate. N-(5-Phospho-D-ribosyl)anthranilate + Diphosphate <=> Anthranilate + 5-Phospho-alpha-D-ribose 1-diphosphate (R01073, EC 2.4.2.18). Catalysed by anthranilate phosphoribosyltransferase: MSMAC_1219.
(3) N-(5-Phospho-D-ribosyl)anthranilate <=> 1-(2-Carboxyphenylamino)-1-deoxy-D-ribulose 5-phosphate (R03509, EC 5.3.1.24). Catalysed by phosphoribosylanthranilate isomerase: MSMAC_2732, MSMAC_1218.
(4) 1-(2-Carboxyphenylamino)-1-deoxy-D-ribulose 5-phosphate <=> Indoleglycerol phosphate. 1-(2-Carboxyphenylamino)-1-deoxy-D-ribulose 5-phosphate <=> Indoleglycerol phosphate + CO2 + H2O (R03508, EC 4.1.1.48). Catalysed by indole-3-glycerol phosphate synthase: MSMAC_1222.
(5) Indoleglycerol phosphate <=> L-Tryptophan. L-Serine + Indoleglycerol phosphate <=> L-Tryptophan + D-Glyceraldehyde 3-phosphate + H2O (R02722, EC 4.2.1.20). Catalysed by tryptophan synthase alpha chain: MSMAC_1220; tryptophan synthase beta chain: MSMAC_1221; tryptophan synthase beta chain: MSMAC_0966.

## Shikimate pathway, phosphoenolpyruvate + erythrose-4P => chorismate (module M00022, partly present)
(1) Phosphoenolpyruvate + D-Erythrose 4-phosphate => 2-Dehydro-3-deoxy-D-arabino-heptonate 7-phosphate. Reaction R01826. No gene is listed for this step.
(2) 2-Dehydro-3-deoxy-D-arabino-heptonate 7-phosphate => 3-Dehydroquinate. Reaction R03083. No gene is listed for this step.
(3) 3-Dehydroquinate <=> 3-Dehydroshikimate. 3-Dehydroquinate <=> 3-Dehydroshikimate + H2O (R03084, EC 4.2.1.10). Catalysed by 3-dehydroquinate dehydratase I: MSMAC_0043.
(4) 3-Dehydroshikimate <=> Shikimate. Shikimate + NADP+ <=> 3-Dehydroshikimate + NADPH + H+ (R02413, EC 1.1.1.25). Catalysed by shikimate dehydrogenase: MSMAC_0042.
(5) Shikimate => Shikimate 3-phosphate. ATP + Shikimate <=> ADP + Shikimate 3-phosphate (R02412, EC 2.7.1.71). Catalysed by shikimate kinase: MSMAC_2594, MSMAC_2108.
(6) Shikimate 3-phosphate <=> 5-O-(1-Carboxyvinyl)-3-phosphoshikimate. Phosphoenolpyruvate + Shikimate 3-phosphate <=> Orthophosphate + 5-O-(1-Carboxyvinyl)-3-phosphoshikimate (R03460, EC 2.5.1.19). Catalysed by 3-phosphoshikimate 1-carboxyvinyltransferase: MSMAC_0076.
(7) 5-O-(1-Carboxyvinyl)-3-phosphoshikimate => Chorismate. 5-O-(1-Carboxyvinyl)-3-phosphoshikimate <=> Chorismate + Orthophosphate (R01714, EC 4.2.3.5). Catalysed by chorismate synthase: MSMAC_1472.

## Phenylalanine biosynthesis, chorismate => phenylpyruvate => phenylalanine (module M00024, partly present)
(1) Chorismate <=> Prephenate (R01715, EC 5.4.99.5). Catalysed by chorismate mutase: MSMAC_2107.
(2) Prephenate => Phenylpyruvate. Prephenate <=> Phenylpyruvate + H2O + CO2 (R01373, EC 4.2.1.51). Catalysed by prephenate dehydratase: MSMAC_0935.
(3) Phenylpyruvate <=> L-Phenylalanine. L-Phenylalanine + 2-Oxoglutarate <=> Phenylpyruvate + L-Glutamate (R00694, EC 2.6.1.1, 2.6.1.9). Catalysed by aspartate aminotransferase: MSMAC_2422, MSMAC_2114; histidinol-phosphate aminotransferase: MSMAC_3279.

## Tyrosine biosynthesis, chorismate => HPP => tyrosine (module M00025, partly present)
(1) Chorismate <=> Prephenate. Reaction R01715 (MSMAC_2107), as in step 1 of module M00024.
(2) Prephenate <=> 3-(4-Hydroxyphenyl)pyruvate. Prephenate + NAD+ <=> 3-(4-Hydroxyphenyl)pyruvate + CO2 + NADH + H+ (R01728, EC 1.3.1.12). Catalysed by prephenate dehydrogenase: MSMAC_0041.
(3) 3-(4-Hydroxyphenyl)pyruvate <=> L-Tyrosine. L-Tyrosine + 2-Oxoglutarate <=> 3-(4-Hydroxyphenyl)pyruvate + L-Glutamate (R00734, EC 2.6.1.1, 2.6.1.9). Catalysed by aspartate aminotransferase: MSMAC_2422, MSMAC_2114; histidinol-phosphate aminotransferase: MSMAC_3279.

## Further reactions
L-Arogenate => L-Phenylalanine. L-Arogenate <=> L-Phenylalanine + H2O + CO2 (R00691, EC 4.2.1.51). Catalysed by prephenate dehydratase: MSMAC_0935.
Indoleglycerol phosphate <=> Indole. Indoleglycerol phosphate <=> Indole + D-Glyceraldehyde 3-phosphate (R02340, EC 4.2.1.20). Catalysed by tryptophan synthase alpha chain: MSMAC_1220; tryptophan synthase beta chain: MSMAC_1221; tryptophan synthase beta chain: MSMAC_0966.
Indole => L-Tryptophan. L-Serine + Indole <=> L-Tryptophan + H2O (R00674, EC 4.2.1.20). Catalysed by tryptophan synthase alpha chain: MSMAC_1220; tryptophan synthase beta chain: MSMAC_1221; tryptophan synthase beta chain: MSMAC_0966.
D-Fructose 1,6-bisphosphate => 6-Deoxy-5-ketofructose 1-phosphate. Methylglyoxal + D-Fructose 1,6-bisphosphate <=> D-Glyceraldehyde 3-phosphate + 6-Deoxy-5-ketofructose 1-phosphate (R10049, EC 2.2.1.11). Catalysed by fructose-bisphosphate aldolase / 6-deoxy-5-ketofructose 1-phosphate synthase: MSMAC_0605.
6-Deoxy-5-ketofructose 1-phosphate + L-Aspartate 4-semialdehyde => 2-Amino-3,7-dideoxy-D-threo-hept-6-ulosonic acid. L-Aspartate 4-semialdehyde + 6-Deoxy-5-ketofructose 1-phosphate <=> 2-Amino-3,7-dideoxy-D-threo-hept-6-ulosonic acid + Hydroxypyruvaldehyde phosphate (R08568, EC 2.2.1.10). Catalysed by fructose-bisphosphate aldolase / 2-amino-3,7-dideoxy-D-threo-hept-6-ulosonate synthase: MSMAC_1391, MSMAC_0045.
2-Amino-3,7-dideoxy-D-threo-hept-6-ulosonic acid => 3-Dehydroquinate. 2-Amino-3,7-dideoxy-D-threo-hept-6-ulosonic acid + H2O + NAD+ <=> 3-Dehydroquinate + Ammonia + NADH + H+ (R08569, EC 1.4.1.24). Catalysed by 3-dehydroquinate synthase II: MSMAC_0044.
D-Fructose 1-phosphate => 6-Deoxy-5-ketofructose 1-phosphate. Methylglyoxal + D-Fructose 1-phosphate <=> D-Glyceraldehyde + 6-Deoxy-5-ketofructose 1-phosphate (R10050, EC 2.2.1.11). Catalysed by fructose-bisphosphate aldolase / 6-deoxy-5-ketofructose 1-phosphate synthase: MSMAC_0605.

## Modules complete in this genome
Tryptophan biosynthesis, chorismate => tryptophan (M00023)
